# Histidine Biosynthesis (SMP0644267)

Organism: Escherichia coli (strain B / REL606)
Category: Metabolite Pathway / Metabolic
Propagated by homology from SMP0000830

## Summary
Histidine biosynthesis starts with a product of PRPP biosynthesis pathway, phosphoribosyl pyrophosphate which interacts with a hydrogen ion through an ATP phosphoribosyltransferase resulting in an pyrophosphate and a phosphoribosyl-ATP. The phosphoribosyl-ATP interacts with water through a phosphoribosyl-AMP cyclohydrolase / phosphoribosyl-ATP pyrophosphatase resulting in the release of pyrophosphate, hydrogen ion and a phosphoribosyl-AMP. The same enzyme proceeds to interact with phosphoribosyl-AMP and water resulting in a 1-(5'-Phosphoribosyl)-5-amino-4-imidazolecarboxamide. The product is then isomerized by a N-(5'-phospho-L-ribosyl-formimino)-5-amino-1-(5'-phosphoribosyl)-4-imidazolecarboxamide isomerase resulting in a PhosphoribosylformiminoAICAR-phosphate, which reacts with L-glutamine through an imidazole glycerol phosphate synthase resulting in a L-glutamic acid, hydrogen ion, 5-aminoimidazole-4-carboxamide and a D-erythro-imidazole-glycerol-phosphate. D-erythro-imidazole-glycerol-phosphate reacts with a imidazoleglycerol-phosphate dehydratase / histidinol-phosphatase, dehydrating the compound and resulting in a imidazole acetol-phosphate. Next, imidazole acetol-phosphate reacts with L-glutamic acid through a histidinol-phosphate aminotransferase, releasing oxoglutaric acid and L-histidinol-phosphate. The latter compound interacts with water and a imidazoleglycerol-phosphate dehydratase / histidinol-phosphatase resulting in L-histidinol and phosphate. L-histidinol interacts with a NAD-driven histidinol dehydrogenase resulting in a Histidinal. Histidinal in turn reacts with water in a NAD driven histidinal dehydrogenase resulting in L-Histidine. L-Histidine then represses ATP phosphoribosyltransferase, regulation its own biosynthesis.

## Proteins
Methyltransferase; Sulfite reductase [NADPH] hemoprotein beta-component; Ribosomal RNA small subunit methyltransferase H

## Genes in the diagram
yfiC, cysI, rsmH

## Compounds and other labels in the diagram
1-(5'-Phosphoribosyl)-5-amino-4-imidazolecarboxamide; 5-Aminoimidazole-4-carboxamide; D-Erythro-imidazole-glycerol-phosphate; Histidinal; Hydrogen Ion; Imidazole acetol-phosphate; L-Glutamic acid; L-Glutamine; L-Histidine; L-Histidinol; L-histidinol-phosphate; NAD; NADH; NAD  H+; Oxoglutaric acid; Phosphate; Phosphoribosyl-AMP; Phosphoribosyl-ATP; PhosphoribosylformiminoAICAR-phosphate; Phosphoribosyl pyrophosphate; Protein; Pyrophosphate; Ribosomal RNA small subunit methyltransferase H; Water